Heme O biosynthesis in Streptomyces genisteinicus

Class: Porphyrin-containing compound metabolism. Proteins placed by automatic annotation (unreviewed entries).

Sub-pathway: heme O from protoheme
Step 1 of 1: heme o synthase (EC 2.5.1.141). Genes: ctaB (IAG43_07065, A0A7H0HQA5)
  heme b + (2E,6E)-farnesyl diphosphate + H2O = Fe(II)-heme o + diphosphate [RHEA:28070]
